A KEGG organism pathway
Organism: Nanchangia anserum (Prokaryotes > Bacteria > Actinomycetota > Nanchangia)
Genes are placed on KEGG's reference pathway by orthology. The organism may not use every step.

## Reactions
- D-Glucose 1-phosphate => dTDP-glucose. dTTP + D-Glucose 1-phosphate <=> Diphosphate + dTDP-glucose (R02328, EC 2.7.7.24). Catalysed by glucose-1-phosphate thymidylyltransferase: H8R18_07715.
- UDP-2-acetamido-3-amino-2,3-dideoxy-alpha-D-glucuronate => UDP-2,3-diacetamido-2,3-dideoxy-alpha-D-glucuronate. Acetyl-CoA + UDP-2-acetamido-3-amino-2,3-dideoxy-alpha-D-glucuronate <=> CoA + UDP-2,3-diacetamido-2,3-dideoxy-alpha-D-glucuronate (R10100, EC 2.3.1.201). Catalysed by UDP-2-acetamido-3-amino-2,3-dideoxy-glucuronate N-acetyltransferase: H8R18_01670.
- UDP-N-acetyl-alpha-D-glucosamine <=> UDP-N-acetyl-D-mannosamine (R00420, EC 5.1.3.14). Catalysed by UDP-N-acetylglucosamine 2-epimerase (non-hydrolysing): wecB (H8R18_01680).
- D-Mannose 1-phosphate <=> GDP-mannose. GTP + D-Mannose 1-phosphate <=> Diphosphate + GDP-mannose (R00885, EC 2.7.7.13). Catalysed by mannose-1-phosphate guanylyltransferase: H8R18_01580.
- D-Glucose 1-phosphate <=> UDP-glucose. UTP + D-Glucose 1-phosphate <=> Diphosphate + UDP-glucose (R00289, EC 2.7.7.9). Catalysed by UTP--glucose-1-phosphate uridylyltransferase: H8R18_07720.

This pathway is O-Antigen nucleotide sugar biosynthesis - Nanchangia anserum.
KEGG pathway wik00541
Class: Metabolism > Glycan biosynthesis and metabolism
